L-valine degradation in Sphingomonas panacis

Class: Amino-acid degradation. Proteins placed by automatic annotation (unreviewed entries).

Member: 3-hydroxyisobutyrate dehydrogenase (EC 1.1.1.31). Genes: AWL63_13470 (A0A1B3ZBL3)
  3-hydroxy-2-methylpropanoate + NAD(+) = 2-methyl-3-oxopropanoate + NADH + H(+) [RHEA:17681]
